L-serine biosynthesis in Flagellimonas hadalis

Class: Amino-acid biosynthesis. Proteins placed by automatic annotation (unreviewed entries).

Sub-pathway: L-serine from 3-phospho-D-glycerate
Step 1 of 3: phosphoglycerate dehydrogenase (EC 1.1.1.95); 2-oxoglutarate reductase (EC 1.1.1.399). Genes: serA (FOT42_003140, A0A5N5J154)
  (2R)-3-phosphoglycerate + NAD(+) = 3-phosphooxypyruvate + NADH + H(+) [RHEA:12641]
  (R)-2-hydroxyglutarate + NAD(+) = 2-oxoglutarate + NADH + H(+) [RHEA:49612]
Step 2 of 3: phosphoserine transaminase (EC 2.6.1.52). Genes: serC (FOT42_001535, A0A5N5IY49)
  O-phospho-L-serine + 2-oxoglutarate = 3-phosphooxypyruvate + L-glutamate [RHEA:14329]
  4-(phosphooxy)-L-threonine + 2-oxoglutarate = (R)-3-hydroxy-2-oxo-4-phosphooxybutanoate + L-glutamate [RHEA:16573]
